Organism: Homo sapiens

Components:
1. SLC1A1 (Excitatory amino acid transporter 3, UniProt P43005)
2. SLC1A4 (Neutral amino acid transporter A, UniProt P43007)
3. NUMB (Protein numb homolog, UniProt P49757)
4. DNAJC19 (Mitochondrial import inner membrane translocase subunit TIM14, UniProt Q96DA6)
5. TVP23C (Golgi apparatus membrane protein TVP23 homolog C, UniProt Q96ET8)
6. SLC25A21 (Mitochondrial 2-oxodicarboxylate carrier, UniProt Q9BQT8)
7. CXCL16 (C-X-C motif chemokine 16, UniProt Q9H2A7)
8. NUMBL (Numb-like protein, UniProt Q9Y6R0)

hu.MAP: huMAP3_06740.1
Evidence: machine learning method evidence used in automatic assertion (ECO:0008004)

Complex: Predicted complex CXCL16-DNAJC19-NUMB-NUMBL and others
Complex Portal accession: CPX-11500